Pathway: Homologous recombination - Stenotrophomonas rhizophila
KEGG pathway srh03440
Organism: Stenotrophomonas rhizophila (Prokaryotes > Bacteria > other Gammaproteobacteria > Stenotrophomonas)
Derived from the reference map by orthology, which does not show that the pathway is active here.
Class: Genetic Information Processing > Replication and repair

Homologous recombination (HR) is essential for the accurate repair of DNA double-strand breaks (DSBs), potentially lethal lesions. HR takes place in the late S-G2 phase of the cell cycle and involves the generation of a single-stranded region of DNA, followed by strand invasion, formation of a Holliday junction, DNA synthesis using the intact strand as a template, branch migration and resolution. It is investigated that RecA/Rad51 family proteins play a central role. The breast cancer susceptibility protein Brca2 and the RecQ helicase BLM (Bloom syndrome mutated) are tumor suppressors that maintain genome integrity, at least in part, through HR.

[Genes]
* BAY15_1792: ssDNA exonuclease RecJ [K07462; EC 3.1.-.-]
* BAY15_1180: single-stranded DNA-binding protein [K03111]
* BAY15_0118: recombinase RecF [K03629]
* BAY15_2733: DNA recombination protein RecO [K03584]
* BAY15_1025: recombinase RecR [K06187]
* BAY15_1560: Recombinase A [K03553]
* BAY15_0008: DNA polymerase I [K02335; EC 2.7.7.7]
* BAY15_2878: Holliday junction DNA helicase RuvA [K03550]
* BAY15_2876: Holliday junction DNA helicase RuvB [K03551; EC 5.6.2.4]
* BAY15_2879: crossover junction endodeoxyribonuclease RuvC [K01159; EC 3.1.21.10]
* BAY15_3010: ATP-dependent DNA helicase RecG [K03655; EC 5.6.2.4]
* BAY15_0088: exodeoxyribonuclease V subunit beta [K03582; EC 3.1.11.5]
* BAY15_0089: exodeoxyribonuclease V subunit gamma [K03583; EC 3.1.11.5]
* BAY15_0087: exodeoxyribonuclease V subunit alpha [K03581; EC 3.1.11.5]
* BAY15_1371: DNA polymerase III subunit alpha [K02337; EC 2.7.7.7]
* BAY15_0117: DNA polymerase III subunit beta [K02338; EC 2.7.7.7]
* BAY15_1023: DNA polymerase III subunit gamma/tau [K02343; EC 2.7.7.7]
* BAY15_2655: DNA polymerase III subunit delta [K02340; EC 2.7.7.7]
* BAY15_1044: DNA polymerase III subunit delta' [K02341; EC 2.7.7.7]
* BAY15_1009: DNA polymerase III subunit epsilon [K02342; EC 2.7.7.7]
* BAY15_0745: DNA polymerase III subunit chi [K02339; EC 2.7.7.7]
* BAY15_3349: primosome assembly protein PriA [K04066; EC 5.6.2.4]
